Organism: Phyllostachys edulis
Source: MapMan bin assignment (PLAZA 5.0)

Beta-1,3-galactosyltransferase (19):
PH02Gene31088, PH02Gene38356, PH02Gene22082, PH02Gene08217, PH02Gene27141, PH02Gene34675, PH02Gene36516, PH02Gene09398, PH02Gene29970, PH02Gene02128, PH02Gene16126, PH02Gene21662, PH02Gene42503, PH02Gene17213, PH02Gene48413, PH02Gene15539, PH02Gene12302, PH02Gene29137, PH02Gene43498

Beta-1,6-galactosyltransferase (7):
PH02Gene15494, PH02Gene23585, PH02Gene32157, PH02Gene33887, PH02Gene39259, PH02Gene42584, PH02Gene47463

Beta-1,6-glucuronosyltransferase (2):
PH02Gene11929, PH02Gene33446

Beta-1,3-arabinofuranosyltransferase (1):
PH02Gene07971

MapMan bin: Cell wall organisation > hemicellulose > arabinogalactan > biosynthesis
Identifier: 21.2.5.1
Parent bin: Cell wall organisation > hemicellulose > arabinogalactan
Child terms with annotated genes: Cell wall organisation > hemicellulose > arabinogalactan > biosynthesis > beta-1,3-galactosyltransferase (19); Cell wall organisation > hemicellulose > arabinogalactan > biosynthesis > beta-1,6-galactosyltransferase (7); Cell wall organisation > hemicellulose > arabinogalactan > biosynthesis > beta-1,6-glucuronosyltransferase (2); Cell wall organisation > hemicellulose > arabinogalactan > biosynthesis > beta-1,3-arabinofuranosyltransferase (RAY) (1)
